Heme A biosynthesis in Novosphingobium barchaimii LL02

Class: Porphyrin-containing compound metabolism. Proteins placed by automatic annotation (unreviewed entries).

Sub-pathway: heme A from heme O
Step 1 of 1: heme a synthase (EC 1.17.99.9). Genes: ctaA (V474_24640, A0A0J7XM49)
  Fe(II)-heme o + 2 A + H2O = Fe(II)-heme a + 2 AH2 [RHEA:63388]
